MapMan bin: Photosynthesis > photophosphorylation > ATP synthase complex > assembly > assembly factor (CGL160)
Species: Acer truncatum
Database: MapMan bin assignment (PLAZA 5.0)
Identifier: 1.1.9.3.1
Parent bin: Photosynthesis > photophosphorylation > ATP synthase complex > assembly

Genes assigned to this bin (2):
- Atru.chr6.2795
- Atru.chr6.2796
